EMBL GEMs Acetobacter ghanensis LMG 23848T: Exchange and demand reactions
Organism: Acetobacter ghanensis LMG 23848T
126 reactions.

Boundary reactions, extracellular space, both ways: D-Glucose; H2O; H+; L-Leucine; L-alanine-D-glutamate-meso-2,6-diaminoheptanedioate; Chloride; 4-Aminobutanoate; Acetaldehyde; N-Acetyl-D-glucosamine; Acetate; Phosphate; Ammonium; 2-Oxoglutarate; L-Malate; D-Alanyl-D-alanine; L-Cysteine; D-Alanine; L-Glutamine; L-Arginine; N-Acetyl-D-glucosamine(anhydrous)N-Acetylmuramic acid; D Arabinose; Fe3+; L-Lysine; L-Aspartate; L-Phenylalanine; Potassium; L-Proline; Beta-Alanine; Methanol; Butanesulfonate; Butyrate (n-C4:0); Benzoate; Calcium; Citrate; Magnesium; Mn2+; Co2+; Zinc; Succinate; Formate; Oxalate; CO2; Coenzyme A; Core oligosaccharide lipid A; Cu2+; Cu+; O2; L-Glutamate; Diacetyl; 2-Dehydro-3-deoxy-D-gluconate; D-Lactate; Dimethyl sulfide; Dimethyl sulfoxide; Ethanesulfonate; Ethanol; H2; Fe2+; Enterochelin; Fe-enterobactin; L-Fucose; Fumarate; Sn-Glycero-3-phosphoethanolamine; D Galactarate; D-Galactarate; D-Gluconate; D-Glucarate; D-Glucuronate; Glycine betaine; (R)-Glycerate; Glycolate; Glycerol; Guanine; Hydrogen sulfide; 4-Hydroxyphenylacetate; Hypoxanthine; Taurine; Isocitrate; Myo-Inositol; Isethionic acid; KDO(2)-lipid IV(A); L-Lactate; D-Malate; Two linked disacharide pentapeptide murein units (uncrosslinked, middle of chain); Two disacharide linked murein units, pentapeptide crosslinked tetrapeptide (A2pm->D-ala) (middle of chain); Three disacharide linked murein units (pentapeptide crosslinked tetrapeptide (A2pm->D-ala) tetrapeptide corsslinked tetrapeptide (A2pm->D-ala)) (middle of chain); Two disacharide linked murein units, tetrapeptide corsslinked tetrapeptide (A2pm->D-ala) (middle of chain); Three disacharide linked murein units (tetrapeptide crosslinked tetrapeptide (A2pm->D-ala) & tetrapeptide corsslinked tetrapeptide (A2pm->D-ala)) (middle of chain); Two linked disacharide pentapeptide and tetrapeptide murein units (uncrosslinked, middle of chain); Two linked disacharide tetrapeptide murein units (uncrosslinked, middle of chain); Two linked disacharide tetrapeptide and tripeptide murein units (uncrosslinked, middle of chain); Two linked disacharide pentapeptide and tripeptide murein units (uncrosslinked, middle of chain); L-Methionine; Molybdate; Undecaprenyl diphosphate; Methanesulfonate; Nitrite; Nitrate; Nitric oxide; (O16 antigen)x4 core oligosaccharide lipid A; Oxaloacetate; Orotate; Propionate (n-C3:0); Pyridoxamine; Pyruvate; Quinate; Sulfate; Urate; L-Valine; Ribitol; Spermidine; Sulfite; Sulfur; Sulfoacetate; D-tartrate; Thymine; Toluene; Thiosulfate; Undecaprenyl phosphate; Xanthine; L-Xylulose.
Boundary reactions, cytosol, leaves the system: 4-Hydroxy-benzyl alcohol; 5'-deoxyribose; Bis-molybdopterin guanine dinucleotide; Heme O; Lipoate (protein bound); Siroheme.